L-methionine biosynthesis via salvage pathway in Thermococcus thioreducens

Class: Amino-acid biosynthesis. Proteins placed by automatic annotation (unreviewed entries).

Sub-pathway: S-methyl-5-thio-alpha-D-ribose 1-phosphate from S-methyl-5'-thioadenosine (phosphorylase route)
Step 1 of 1: S-methyl-5'-thioadenosine phosphorylase (EC 2.4.2.28). Genes: mtnP (A3L14_00155, A0A0Q2M681)
  S-methyl-5'-thioadenosine + phosphate = 5-(methylsulfanyl)-alpha-D-ribose 1-phosphate + adenine [RHEA:11852]
